fatty acid beta-oxidation II (peroxisome) in Mycobacterium innocens
Subsystem of 2341083.3 (emmamglass/ProbioticsAndWomensHealth), a genome-scale metabolic model of Mycobacterium innocens. It holds 3 reactions and 50 genes.
The model file names no subsystems; reactions are grouped by the subsystem or pathway that their identifiers have in BiGG, VMH, KEGG or MetaCyc, so a group may be only a fragment of its pathway.
The model names genes by KEGG entries, such as psey:GU243_03785. These are probably homologs, not this organism's own genes.

1. Acyl-Coa Oxidase, EC 1.3.3.6
   O2 + Myristoyl-CoA -> H2O2 + (2E)-Tetradecenoyl-CoA  (cytosol)
   Genes: psey:GU243_03785 or reu:Reut_B3835 or mkn:MKAN_22250 or rdi:CMV14_20770 or cdo:CDOO_09020 or rpy:Y013_17320 or mkn:MKAN_16700 or mmi:MMAR_3982 or gom:D7316_04268 or rpt:Rpal_1908 or mtc:MT1719 or dit:C3V38_08715 or mkn:MKAN_15015 or mkn:MKAN_04600 or psee:FRP1_20730 or err:DVR09_05375 or mkn:MKAN_22350 or mxe:MYXE_09170 or mkn:MKAN_15900 or rca:Rcas_1889 or fre:Franean1_4497 or mhas:MHAS_01396 or rha:RHA1_ro10306 or mkn:MKAN_13895 or otr:OTERR_22130 or mit:OCO_02270 or mkn:MKAN_15265 or rpc:RPC_2197 or gor:KTR9_2786 or mkn:MKAN_29050 or mkn:MKAN_08880 or rpa:RPA4798 or rpa:RPA1710 or mkn:MKAN_16105 or rpa:RPA1708 or rpa:RPA1709 or mkn:MKAN_04280 or mtuc:J113_21320 or cuh:BJN34_31060 or mkn:MKAN_10000 or hdh:G5B40_05945 or cuh:BJN34_30970 or fal:FRAAL2621 or rpe:RPE_3823

2. Acyl-Coa Oxidase, EC 1.3.3.6
   Palmitoyl-CoA + O2 -> H2O2 + (2E)-Hexadecenoyl-CoA  (cytosol)
   Genes: psey:GU243_03785 or reu:Reut_B3835 or mkn:MKAN_22250 or rdi:CMV14_20770 or cdo:CDOO_09020 or rpy:Y013_17320 or mkn:MKAN_16700 or mmi:MMAR_3982 or gom:D7316_04268 or rpt:Rpal_1908 or mtc:MT1719 or dit:C3V38_08715 or mkn:MKAN_15015 or mkn:MKAN_04600 or psee:FRP1_20730 or err:DVR09_05375 or mkn:MKAN_22350 or mxe:MYXE_09170 or mkn:MKAN_15900 or rca:Rcas_1889 or fre:Franean1_4497 or mhas:MHAS_01396 or rha:RHA1_ro10306 or mkn:MKAN_13895 or otr:OTERR_22130 or mit:OCO_02270 or mkn:MKAN_15265 or rpc:RPC_2197 or gor:KTR9_2786 or mkn:MKAN_29050 or mkn:MKAN_08880 or rpa:RPA4798 or rpa:RPA1710 or mkn:MKAN_16105 or rpa:RPA1708 or rpa:RPA1709 or mkn:MKAN_04280 or mtuc:J113_21320 or cuh:BJN34_31060 or mkn:MKAN_10000 or hdh:G5B40_05945 or cuh:BJN34_30970 or fal:FRAAL2621 or rpe:RPE_3823

3. Acyl-Coa Oxidase, EC 1.3.3.6
   O2 + Hexanoyl-CoA -> H2O2 + (2E)-Hexenoyl-CoA  (cytosol)
   Genes: psey:GU243_03785 or reu:Reut_B3835 or mkn:MKAN_22250 or rdi:CMV14_20770 or cdo:CDOO_09020 or rpy:Y013_17320 or mkn:MKAN_16700 or mmi:MMAR_3982 or gom:D7316_04268 or rpt:Rpal_1908 or mtc:MT1719 or dit:C3V38_08715 or mkn:MKAN_15015 or bmb:BruAb1_1314 or mkn:MKAN_04600 or psee:FRP1_20730 or err:DVR09_05375 or mkn:MKAN_22350 or mxe:MYXE_09170 or mkn:MKAN_15900 or rca:Rcas_1889 or fre:Franean1_4497 or mhas:MHAS_01396 or rha:RHA1_ro10306 or mkn:MKAN_13895 or otr:OTERR_22130 or mit:OCO_02270 or mkn:MKAN_15265 or rpc:RPC_2197 or reh:H16_B0752 or gor:KTR9_2786 or mkn:MKAN_29050 or mkn:MKAN_08880 or rpa:RPA4798 or rpa:RPA1710 or mkn:MKAN_16105 or rpa:RPA1708 or rpa:RPA1709 or mkn:MKAN_04280 or mtuc:J113_21320 or dalk:DSCA_33670 or cuh:BJN34_31060 or vig:BKP57_08405 or mkn:MKAN_10000 or fnu:FN1424 or hdh:G5B40_05945 or cuh:BJN34_30970 or fal:FRAAL2621 or rpe:RPE_3823 or sje:AAV35_002160

Genes: psey:GU243_03785, reu:Reut_B3835, mkn:MKAN_22250, rdi:CMV14_20770, cdo:CDOO_09020, rpy:Y013_17320, mkn:MKAN_16700, mmi:MMAR_3982, gom:D7316_04268, rpt:Rpal_1908, mtc:MT1719, dit:C3V38_08715, mkn:MKAN_15015, mkn:MKAN_04600, psee:FRP1_20730, err:DVR09_05375, mkn:MKAN_22350, mxe:MYXE_09170, mkn:MKAN_15900, rca:Rcas_1889, fre:Franean1_4497, mhas:MHAS_01396, rha:RHA1_ro10306, mkn:MKAN_13895, otr:OTERR_22130, mit:OCO_02270, mkn:MKAN_15265, rpc:RPC_2197, gor:KTR9_2786, mkn:MKAN_29050, mkn:MKAN_08880, rpa:RPA4798, rpa:RPA1710, mkn:MKAN_16105, rpa:RPA1708, rpa:RPA1709, mkn:MKAN_04280, mtuc:J113_21320, cuh:BJN34_31060, mkn:MKAN_10000, hdh:G5B40_05945, cuh:BJN34_30970, fal:FRAAL2621, rpe:RPE_3823, bmb:BruAb1_1314, reh:H16_B0752, dalk:DSCA_33670, vig:BKP57_08405, fnu:FN1424, sje:AAV35_002160